ABC transporters - Staphylococcus felis
KEGG pathway sfq02010
Organism: Staphylococcus felis (Prokaryotes > Bacteria > Bacilli > Staphylococcus)
Projected from a reference pathway through KEGG orthologs, so not all of it need apply to this organism.
Only part of this genome's gene assignments is listed here.
Class: Environmental Information Processing > Membrane transport

The ATP-binding cassette (ABC) transporters form one of the largest known protein families, and are widespread in bacteria, archaea, and eukaryotes. They couple ATP hydrolysis to active transport of a wide variety of substrates such as ions, sugars, lipids, sterols, peptides, proteins, and drugs. The structure of a prokaryotic ABC transporter usually consists of three components; typically two integral membrane proteins each having six transmembrane segments, two peripheral proteins that bind and hydrolyze ATP, and a periplasmic (or lipoprotein) substrate-binding protein. Many of the genes for the three components form operons as in fact observed in many bacterial and archaeal genomes. On the other hand, in a typical eukaryotic ABC transporter, the membrane spanning protein and the ATP-binding protein are fused, forming a multi-domain protein with the membrane-spanning domain (MSD) and the nucleotide-binding domain (NBD).

## Interactions and regulation (reference wiring, genes placed by orthology)
- Orthophosphate is linked to the complex of C7J90_09315 [pstB] + pstA + pstC + C7J90_09330 [pstS] (relation type not given).
- Teichoic acid is linked to the complex of tagH/C7J90_07070 [tagH]/C7J90_11300 [tagH] + C7J90_01530 [tagG]/C7J90_07030 [tagG]/C7J90_11295 [tagG] (relation type not given).
- Hemine is linked to the complex of C7J90_05265 [hrtA] + C7J90_05260 [hrtB] (relation type not given).
- Spermidine/Putrescine is linked to the complex of C7J90_07315 [potA] + C7J90_07320 [potB] + C7J90_07325 [potC] + C7J90_07330 [potD] (relation type not given).
- Molybdate is linked to the complex of C7J90_05745 [modC] + modB + modA (relation type not given).
- Bacitracin is linked to the complex of C7J90_01420 [bceA] + C7J90_01415 [bceB] (relation type not given).
- L-Arginine/L-Lysine/L-Histidine is linked to the complex of C7J90_10710 [artQ] + glnQ (relation type not given).
- Maltose/Maltodextrin is linked to C7J90_03345 [msmX] (relation type not given).
- Betaine/Choline/L-Proline is linked to the complex of C7J90_01130 [opuA]/C7J90_03555 [opuA] + C7J90_03560 [opuBD]/C7J90_03570 [opuBD] + C7J90_01125 [opuC]/C7J90_03565 [opuC] (relation type not given).
- Galactose oligosaccharide/Cyclomaltodextrin/Maltodextrin is linked to C7J90_03345 [msmX] (relation type not given).
- Melibiose/Raffinose/Isomaltotriose is linked to C7J90_03345 [msmX] (relation type not given).
- Mannitol/D-Sorbitol is linked to C7J90_03345 [msmX] (relation type not given).
- D-Methionine is linked to the complex of C7J90_02685 [metN]/C7J90_06270 [metN] + C7J90_02690 [metI]/C7J90_06275 [metI] + C7J90_02695 [metQ]/C7J90_06280 [metQ]/C7J90_06285 [metQ] (relation type not given).
- Sucrose/Maltose/alpha,alpha-Trehalose is linked to C7J90_03345 [msmX] (relation type not given).
- Aldotetraouronic acid is linked to the complex of C7J90_03360 [lplC] + C7J90_03350 [lplB] + C7J90_03355 [lplA] (relation type not given).
- Oligopeptide is linked to the complex of C7J90_06665 [oppF] + C7J90_06660 [oppD] + C7J90_06655 [oppC] + C7J90_06650 [oppB] + C7J90_06670 [oppA] (relation type not given).
- Nickel(2+) is linked to the complex of C7J90_03800 [nikE] + C7J90_03795 [nikD] + C7J90_03790 [nikC] + C7J90_03785 [nikB] + nikA (relation type not given).
- Cellobiose is linked to C7J90_03345 [msmX] (relation type not given).
- alpha-1,5-L-Arabinobiose/alpha-1,5-L-Arabinotriose/alpha-1,5-L-Arabinotetraose is linked to C7J90_03345 [msmX] (relation type not given).
- Chitobiose is linked to C7J90_03345 [msmX] (relation type not given).
- Fe(III)dicitrate is linked to the complex of C7J90_00570 [fecB] + C7J90_00565 [fecC] + fecD (relation type not given).
- Manganese is linked to the complex of C7J90_01555 [mntA] + C7J90_01560 [mntB] + C7J90_01565 [mntC] (relation type not given).
- D-Glucose/D-Mannose is linked to C7J90_03345 [msmX] (relation type not given).
- Zinc cation is linked to the complex of C7J90_09360 [znuC] + C7J90_09355 [znuB] + C7J90_04075 [znuA] (relation type not given).
- Biotin is linked to C7J90_05700 [bioY] (relation type not given).
- Biotin is linked to the complex of C7J90_06010 [ecfT]/C7J90_07180 [ecfT] + C7J90_06000 [ecfA1] + C7J90_05700 [bioY] + C7J90_06005 [ecfA2] (relation type not given).

## Genes
- C7J90_05745: molybdenum ABC transporter ATP-binding protein [K02017; EC 7.3.2.5]
- modB (C7J90_05740): molybdate ABC transporter permease subunit [K02018]
- modA (C7J90_05735): molybdate ABC transporter substrate-binding protein [K02020]
- C7J90_09315: phosphate ABC transporter ATP-binding protein [K02036; EC 7.3.2.1]
- pstC (C7J90_09325): phosphate ABC transporter permease subunit PstC [K02037]
- pstA (C7J90_09320): phosphate ABC transporter permease PtsA [K02038]
- C7J90_09330: thioredoxine reductase [K02040]
- C7J90_02685: methionine ABC transporter ATP-binding protein [K02071]
- C7J90_06270: methionine ABC transporter ATP-binding protein [K02071]
- C7J90_02690: ABC transporter permease [K02072]
- C7J90_06275: ABC transporter permease [K02072]
- C7J90_02695: MetQ/NlpA family ABC transporter substrate-binding protein [K02073]
- C7J90_06280: MetQ/NlpA family ABC transporter substrate-binding protein [K02073]
- C7J90_06285: methionine ABC transporter substrate-binding protein [K02073]
- C7J90_05700: biotin transporter BioY [K03523]
- C7J90_01125: glycine/betaine ABC transporter permease [K05845]
- C7J90_03565: osmoprotectant ABC transporter substrate-binding protein [K05845]
- C7J90_03560: ABC transporter permease [K05846]
- C7J90_03570: ABC transporter permease [K05846]
- C7J90_01130: ABC transporter ATP-binding protein [K05847; EC 7.6.2.9]
- C7J90_03555: CBS domain-containing protein [K05847; EC 7.6.2.9]
- C7J90_03410: D-ribose pyranase [K06726; EC 5.4.99.62]
- C7J90_01530: ABC transporter permease [K09692]
- C7J90_07030: ABC transporter permease [K09692]
- C7J90_11295: teichoic acid translocation permease [K09692]
- tagH (C7J90_01535): teichoic acids export ABC transporter ATP-binding subunit TagH [K09693; EC 7.5.2.4]
- C7J90_07070: ABC transporter ATP-binding protein [K09693; EC 7.5.2.4]
- C7J90_11300: ABC transporter ATP-binding protein [K09693; EC 7.5.2.4]
- C7J90_05260: heme ABC transporter permease [K09813]
- C7J90_05265: ABC transporter ATP-binding protein [K09814; EC 7.6.2.-]
- C7J90_04075: ABC transporter substrate-binding protein [K09815]
- C7J90_09355: metal ABC transporter permease [K09816]
- C7J90_09360: metal ABC transporter ATP-binding protein [K09817; EC 7.2.2.20]
- C7J90_03345: sn-glycerol-3-phosphate ABC transporter ATP-binding protein UgpC [K10112; EC 7.5.2.-]
- C7J90_06665: peptide ABC transporter ATP-binding protein [K10823]
- C7J90_03800: ABC transporter ATP-binding protein [K10824; EC 7.2.2.11]
- C7J90_03270: ABC transporter ATP-binding protein [K11050]
- C7J90_03275: ABC transporter permease [K11051]
- C7J90_07330: spermidine/putrescine ABC transporter substrate-binding protein [K11069]
- C7J90_07325: ABC transporter permease [K11070]
- C7J90_07320: ABC transporter permease [K11071]
- C7J90_07315: ABC transporter ATP-binding protein [K11072; EC 7.6.2.11]
- C7J90_01420: ABC transporter ATP-binding protein [K11631]
- C7J90_01415: ABC transporter permease [K11632]
- C7J90_04855: ABC transporter ATP-binding protein [K14698; EC 7.-.-.-]
- C7J90_04860: ABC transporter ATP-binding protein [K14699; EC 7.-.-.-]
- C7J90_06670: peptide ABC transporter substrate-binding protein [K15580]
- C7J90_06650: ABC transporter permease [K15581]
- C7J90_06655: ABC transporter permease [K15582]
- C7J90_06660: ABC transporter ATP-binding protein [K15583]
- nikA (C7J90_03780): nickel ABC transporter, nickel/metallophore periplasmic binding protein [K15584]
- C7J90_03785: ABC transporter permease [K15585]
- C7J90_03790: ABC transporter permease [K15586]
- C7J90_03795: ABC transporter ATP-binding protein [K15587; EC 7.2.2.11]
- cydC (C7J90_01290): thiol reductant ABC exporter subunit CydC [K16012]
- C7J90_01295: cysteine ABC transporter ATP-binding protein [K16013]
- C7J90_06010: energy-coupling factor transporter transmembrane protein EcfT [K16785]
- C7J90_07180: energy-coupling factor transporter transmembrane protein EcfT [K16785]
- C7J90_06000: energy-coupling factor transporter ATPase [K16786; EC 7.-.-.-]
- C7J90_06005: energy-coupling factor transporter ATPase [K16787; EC 7.-.-.-]
- C7J90_10710: glutamate ABC transporter permease [K17077]
- C7J90_03355: ABC transporter [K17318]
- C7J90_03350: sugar ABC transporter permease [K17319]
- C7J90_03360: carbohydrate ABC transporter permease [K17320]
- C7J90_01510: ABC transporter ATP-binding protein [K18104; EC 7.6.2.2]
- C7J90_04815: multidrug ABC transporter permease/ATP-binding protein [K18889]
- C7J90_04820: ABC transporter ATP-binding protein [K18890]
- C7J90_01555: metal ABC transporter ATP-binding protein [K19973; EC 7.2.2.5]
- C7J90_01565: metal ABC transporter substrate-binding protein [K19975]
- C7J90_01560: metal ABC transporter permease [K19976]
- C7J90_06095: peptide cleavage/export ABC transporter [K20344]
- glnQ (C7J90_10705): amino acid ABC transporter ATP-binding protein [K23060; EC 7.4.2.1]
- C7J90_00570: iron citrate ABC transporter substrate-binding protein [K23181]
- fecD (C7J90_00560): iron-dicitrate transporter subunit FecD [K23182]
- C7J90_00565: iron ABC transporter permease [K23183]
